Fatty acid biosynthesis in Rhodopirellula maiorica SM1

Class: Lipid metabolism. Proteins placed by automatic annotation (unreviewed entries).

Member: beta-ketoacyl-[acyl-carrier-protein] synthase III (EC 2.3.1.180). Genes: fabH (RMSM_01562, M5S5N5)
  malonyl-[ACP] + acetyl-CoA + H(+) = 3-oxobutanoyl-[ACP] + CO2 + CoA [RHEA:12080]
Member: 3-oxoacyl-[acyl-carrier-protein] reductase (EC 1.1.1.100). Genes: RMSM_07248 (M5R8Z0)
  a (3R)-hydroxyacyl-[ACP] + NADP(+) = a 3-oxoacyl-[ACP] + NADPH + H(+) [RHEA:17397]
Member: beta-ketoacyl-[acyl-carrier-protein] synthase I (EC 2.3.1.41); beta-ketoacyl-[acyl-carrier-protein] synthase II (EC 2.3.1.179). Genes: RMSM_07246 (M5R8M2), RMSM_02151 (M5RNP1)
  a fatty acyl-[ACP] + malonyl-[ACP] + H(+) = a 3-oxoacyl-[ACP] + holo-[ACP] + CO2 [RHEA:22836]
  (9Z)-hexadecenoyl-[ACP] + malonyl-[ACP] + H(+) = 3-oxo-(11Z)-octadecenoyl-[ACP] + holo-[ACP] + CO2 [RHEA:55040]
Other members. Genes: acpP (RMSM_07247, M5RPF8), acpP (RMSM_02153, M5RZT9), RMSM_02342 (M5S3H2)
